Nucleotides and nucleic acids in Pediococcus damnosus TMW 2 1535
Subsystem of EMBL GEMs Pediococcus damnosus TMW 2 1535, a genome-scale metabolic model of Pediococcus damnosus TMW 2 1535. It holds 7 reactions and 2 genes.
The model file names no subsystems; reactions are grouped by the subsystem or pathway that their identifiers have in BiGG, VMH, KEGG or MetaCyc, so a group may be only a fragment of its pathway.

- ATP + Deoxycytidine => ADP + DCMP + H+ in the cytosol. Deoxycytidine kinase (EC 2.7.1.145, 2.7.1.213, 2.7.1.74), encoded by ADU73_RS01505 [WP_056986455_1].
- GTP + NAD+ => GDP + H+ + NADP+ in the cytosol. NAD kinase  GTP (EC 2.7.1.23), encoded by ADU73_RS00750 [WP_046871798_1].
- DATP + NAD+ => DADP + H+ + NADP+ in the cytosol. NAD kinase  dATP (EC 2.7.1.23), encoded by ADU73_RS00750 [WP_046871798_1].
- DGTP + NAD+ => DGDP + H+ + NADP+ in the cytosol. NAD kinase  dGTP (EC 2.7.1.23), encoded by ADU73_RS00750 [WP_046871798_1].
- DCTP + NAD+ => DCDP + H+ + NADP+ in the cytosol. NAD kinase  dCTP (EC 2.7.1.23), encoded by ADU73_RS00750 [WP_046871798_1].
- DTTP + NAD+ => DTDP + H+ + NADP+ in the cytosol. NAD kinase  dTTP (EC 2.7.1.23), encoded by ADU73_RS00750 [WP_046871798_1].
- 2 H2O + O2 + Urate => Allantoin + CO2 + Hydrogen peroxide in the cytosol. Uricase (EC 1.7.3.3), no gene assigned.